Organism: Cucumis sativus
Source: MapMan bin assignment (MapMan store resource 536)

Genes assigned to this bin (1):
- csav3_1g001320

MapMan bin: Chromatin organisation > post-translational histone modification > histone methylation > JmjC-domain histone demethylase activities > histone demethylase (PKDM11)
Identifier: 12.3.1.4.8
Parent bin: Chromatin organisation > post-translational histone modification > histone methylation > JmjC-domain histone demethylase activities
